Lipid metabolism > sphingolipid biosynthesis > delta-4 sphingolipid desaturase (DSD)
Populus trichocarpa, MapMan bin assignment (PLAZA 5.0)

Identifier: 5.4.5
Parent bin: Lipid metabolism > sphingolipid biosynthesis

Genes assigned to this bin (1):
- LOC18103006 (sphingolipid delta(4)-desaturase DES1-like)
